AMP biosynthesis via de novo pathway in Caballeronia cordobensis

Class: Purine metabolism. Proteins placed by automatic annotation (unreviewed entries).

Sub-pathway: AMP from IMP
Step 1 of 2: adenylosuccinate synthase (EC 6.3.4.4). Genes: purA (AWB70_07394, A0A158JT24)
  IMP + L-aspartate + GTP = N(6)-(1,2-dicarboxyethyl)-AMP + GDP + phosphate + 2 H(+) [RHEA:15753]
Step 2 of 2: adenylosuccinate lyase (EC 4.3.2.2). Genes: AWB70_06238 (A0A158JBB4)
  (2S)-2-[5-amino-1-(5-phospho-beta-D-ribosyl)imidazole-4-carboxamido]succinate = 5-amino-1-(5-phospho-beta-D-ribosyl)imidazole-4-carboxamide + fumarate [RHEA:23920]
  N(6)-(1,2-dicarboxyethyl)-AMP = fumarate + AMP [RHEA:16853]
